GMP biosynthesis in Botrytis elliptica

Class: Purine metabolism. Proteins placed by automatic annotation (unreviewed entries).

Sub-pathway: GMP from XMP (L-Gln route)
Step 1 of 1: GMP synthase (glutamine-hydrolyzing) (EC 6.3.5.2). Genes: BELL_0290g00100 (A0A4Z1JKS4)
  XMP + L-glutamine + ATP + H2O = GMP + L-glutamate + AMP + diphosphate + 2 H(+) [RHEA:11680]
